Heme O biosynthesis in Streptomyces cahuitamycinicus

Class: Porphyrin-containing compound metabolism. Proteins placed by automatic annotation (unreviewed entries).

Sub-pathway: heme O from protoheme
Step 1 of 1: heme o synthase (EC 2.5.1.141). Genes: ctaB (C1J00_03130, A0A2N8TX88)
  heme b + (2E,6E)-farnesyl diphosphate + H2O = Fe(II)-heme o + diphosphate [RHEA:28070]
